Pathway: Toll-like receptor signaling pathway - Malassezia japonica
KEGG pathway mjp04620
Organism: Malassezia japonica (Eukaryotes > Fungi > Basidiomycetes > Malasseziomycetes)
Genes are placed on KEGG's reference pathway by orthology. The organism may not use every step.
Only part of this genome's gene assignments is listed here.
Class: Organismal Systems > Immune system

## Genes
* MKP2 (85224252): mitogen-activated protein kinase 1/3 [K04371; EC 2.7.11.24]
* MJAP1_003833 (85227484): mitogen-activated protein kinase 1/3 [K04371; EC 2.7.11.24]
* HOG1 (85225753): p38 MAP kinase [K04441; EC 2.7.11.24]
